AP1 targets
Arabidopsis thaliana, PlantRegMap

Transcription factor gene: AT1G69120

Targets with a motif in open or footprinted chromatin (394):
3xHMG-box1, ABC1, ABCB23, ABCG24, ABCG8, ABCI20, ACR10, ACR4, AGL18, AO4, AP3, APS2, ASB1, AT1G03180, AT1G03982, AT1G06645, AT1G06790, AT1G07660, AT1G11070, AT1G11110, AT1G11380, AT1G15405, AT1G15410, AT1G15415, AT1G18270,
AT1G18280, AT1G18415, AT1G18420, AT1G18440, AT1G19110, AT1G19240, AT1G19930, AT1G20890, AT1G21420, AT1G21790, AT1G22460, AT1G23100, AT1G24510, AT1G25422, AT1G26640, AT1G26650, AT1G27070, AT1G27150, AT1G28180, AT1G29840, AT1G29850, AT1G30730, AT1G33270, AT1G42440, AT1G43765,
AT1G44830, AT1G47610, AT1G50450, AT1G50790, AT1G51610, AT1G53340, AT1G55360, AT1G56180, AT1G56190, AT1G57860, AT1G60890, AT1G62730, AT1G63130, AT1G63750, AT1G63950, AT1G65280, AT1G69760, AT1G70780, AT1G70782, AT1G71950, AT1G72070, AT1G73602, AT1G74300, AT1G74860, AT1G75620,
AT1G76380, AT1G78070, AT1G80550, AT1G80555, AT2G01080, AT2G03410, AT2G03913, AT2G04570, AT2G05060, AT2G14080, AT2G15695, AT2G17500, AT2G17830, AT2G18110, AT2G20320, AT2G21780, AT2G22370, AT2G22380, AT2G25200, AT2G25320, AT2G26267, AT2G27389, AT2G27500, AT2G28450, AT2G28460,
AT2G30450, AT2G30990, AT2G31985, AT2G35345, AT2G35795, AT2G37960, AT2G37980, AT2G38730, AT2G39130, AT2G39210, AT2G40430, AT2G42940, AT2G42950, AT2G43110, AT2G43390, AT2G44380, AT2G45460, AT2G46100, AT2G46200, AT2G46220, AT2G46455, AT2G46460, AT2G47485, AT3G02080, AT3G03210,
AT3G03456, AT3G04180, AT3G04181, AT3G04500, AT3G05936, AT3G06840, AT3G07540, AT3G08910, AT3G08920, AT3G09190, AT3G09720, AT3G09730, AT3G11395, AT3G12620, AT3G14380, AT3G15460, AT3G16010, AT3G16160, AT3G16700, AT3G21000, AT3G22180, AT3G22770, AT3G25610, AT3G25727, AT3G47000,
AT3G47800, AT3G47830, AT3G48200, AT3G48390, AT3G49320, AT3G49810, AT3G50270, AT3G52460, AT3G53390, AT3G57010, AT3G57072, AT3G57880, AT3G60410, AT3G60800, AT3G62860, AT4G00700, AT4G01575, AT4G01670, AT4G02620, AT4G02715, AT4G08230, AT4G08555, AT4G10730, AT4G14650, AT4G15620,
AT4G15980, AT4G17200, AT4G17560, AT4G18280, AT4G19180, AT4G20330, AT4G20340, AT4G20880, AT4G22280, AT4G22285, AT4G22990, AT4G28025, AT4G28170, AT4G28330, AT4G30830, AT4G30990, AT4G33355, AT4G33830, AT4G33840, AT4G36945, AT4G37210, AT4G39955, AT5G01320, AT5G01849, AT5G02280,
AT5G02502, AT5G02505, AT5G02510, AT5G04500, AT5G04810, AT5G07090, AT5G07770, AT5G09370, AT5G10190, AT5G10200, AT5G10605, AT5G10780, AT5G11840, AT5G11930, AT5G13070, AT5G13340, AT5G13350, AT5G14080, AT5G14140, AT5G14920, AT5G16567, AT5G18230, AT5G19510, AT5G22550, AT5G23350,
AT5G23680, AT5G24710, AT5G25580, AT5G26146, AT5G35320, AT5G35870, AT5G38005, AT5G40470, AT5G40490, AT5G41380, AT5G42210, AT5G42700, AT5G46560, AT5G46710, AT5G51110, AT5G51880, AT5G51890, AT5G52660, AT5G55180, AT5G56980, AT5G57500, AT5G57570, AT5G57710, AT5G58900, AT5G59210,
AT5G61540, AT5G62150, AT5G65990, AT5G66580, ATB BETA, AtSec20, BBX15, BCP1, BKI1, BLOS2, BRK1, BSH, CB5-E, CCR1, CDPK2, CFM3A, ckl3, CRK3, CRK40, CXE12, CYCB2;4, CYP706A2, CYP707A2, CYP71A15, CYP77A6,
CYP81D5, CYP81K1, CYP86A8, DELTA-OAT, DMS3, DPD1, DRH1, DRT112, DSI-1VOC, DTA4, EIN4, emb2170, ENODL1, ESP4, ET2, ETFQO, EXGT-A3, FAP1, FBP7, FCA, FPS2, GAUT1, GRF11, HCS1, Hop2,
HS1, HSFA6A, Hsp89.1, IGMT5, ILL3, IVD, KCR1, KEA3, KEA4, LBD37, LCR31, LCV3, LDL1, LINC1, LPD1, LTL1, MCM3, MDA1, MEE22, MIR156f, MKS1, MPPBETA, MRL7, MSH6, MYB110,
NAC001, NAC057, Nek7, NRP1, NRPA1, NRPE5, OASC, OEP6, ORP1D, PAP1, PDLP8, PEX3, PHT1;9, Plsp2A, PROT1, PUP9, QQT2, RABA5a, RACK1B_AT, RANGAP2, RGF9, RIBA2, ROPGEF4, RPS2, RPS6,
RPT2, RTL1, RWA2, S6K2, SAT32, SBE2.2, SCPL49, SDG40, SDH1-2, SGF29b, SGR4, SHS1, SLD2, SMT2, SPHK1, SPL2, SPX1, SUVR1, SVL4, TBL32, TBL38, TEL2, TEM1, TET9, Tic22-IV,
TIM17-1, TOP1BETA, TRM25, TSO1, UGT71C5, UGT73D1, UGT85A1, UVR8, VEL1, WNK1, WRKY25, XBAT32, XTH11, YKT61, YSL2, YUC2, ZFN1, ZFP3, ZIP6
